EMBL GEMs Streptomyces kebangsaanensis SUK12: Inorganic Ion Transport and Metabolism
Organism: Streptomyces kebangsaanensis SUK12
24 reactions and 17 genes.
The model file names no subsystems; reactions are grouped by the subsystem or pathway that their identifiers have in BiGG, VMH, KEGG or MetaCyc, so a group may be only a fragment of its pathway.

- Arsenate + 2 Reduced glutathione => Arsenite + Oxidized glutathione + H2O in the cytosol. Arsenate reductase (EC 1.20.4.1), encoded by WP_073951796.1.
- H+ [cytosol] + 2 Chloride [periplasm] => 2 Chloride [cytosol] + H+ [periplasm]. Chloride transport out via proton antiport (2:1) (periplasm), no gene assigned.
- ATP [cytosol] + Co2+ [cytosol] + H2O [cytosol] => ADP [cytosol] + H+ [cytosol] + Phosphate [cytosol] + Co2+ [periplasm]. Cobalt (Co+2) ABC transporter (periplasm), encoded by WP_073948443.1.
- Co2+ [cytosol] + H+ [periplasm] => H+ [cytosol] + Co2+ [periplasm]. Cobalt (Co+2) transport out via proton antiport (periplasm), encoded by WP_073947878.1.
- Cu2+ [periplasm] => Cu2+ [cytosol]. Copper transport in via permease (no H+), no gene assigned.
- Enterochelin + UDPglucose => H+ + UDP + Enterobactin monoglycosylated in the cytosol. Glycosyl transferase, no gene assigned.
- UDPglucose + Enterobactin monoglycosylated => H+ + UDP + Salmochelin-S4 in the cytosol. Glycosyl transferase, no gene assigned.
- ATP [cytosol] + H2O [cytosol] + Fe2+ [periplasm] => ADP [cytosol] + Fe2+ [cytosol] + H+ [cytosol] + Phosphate [cytosol]. Iron (II) transport via ABC system (periplasm), encoded by WP_073946981.1.
- Enterochelin [periplasm] + H+ [periplasm] => H+ [cytosol] + Enterochelin [extracellular space]. Enterochelin transport (secretion periplasm), encoded by WP_073948521.1.
- ATP [cytosol] + H2O [cytosol] + Magnesium [periplasm] => ADP [cytosol] + H+ [cytosol] + Magnesium [cytosol] + Phosphate [cytosol]. Magnesium (Mg+2) ABC transporter (ubtake, periplasm) (EC 3.6.3.2), encoded by WP_073951210.1 or WP_073951296.1.
- Mn2+ [cytosol] + H+ [periplasm] => H+ [cytosol] + Mn2+ [periplasm]. Manganese (Mn+2) transport out via proton antiport (periplasm), encoded by WP_073947878.1.
- Sodium [cytosol] + 2 H+ [periplasm] => 2 H+ [cytosol] + Sodium [periplasm]. Sodium proton antiporter (H:NA is 2) (periplasm), encoded by WP_073947079.1.
- Sodium [cytosol] + H+ [periplasm] => H+ [cytosol] + Sodium [periplasm]. Sodium transport out via proton antiport (cytoplasm to periplasm), encoded by WP_073949033.1 or WP_073951861.1.
- Ammonium [periplasm] <=> Ammonium [cytosol]. Ammonia reversible transport (periplasm), spontaneous (no gene).
- H+ [periplasm] + Phosphate [periplasm] <=> H+ [cytosol] + Phosphate [cytosol]. Phosphate reversible transport via symport (periplasm), encoded by WP_073948526.1.
- H+ [periplasm] + Salmochelin-S4 [periplasm] => H+ [cytosol] + Salmochelin-S4 [extracellular space]. Salmochelin S4 transport secretion periplasm, no gene assigned.
- H+ [periplasm] + Sulfate [periplasm] => H+ [cytosol] + Sulfate [cytosol]. Sulfate transport in via proton symport (periplasm to cytoplasm), no gene assigned.
- Zinc [cytosol] + H+ [periplasm] => H+ [cytosol] + Zinc [periplasm]. Zinc (Zn+2) transport out via proton antiport (periplasm), encoded by WP_073947878.1.
- Cadmium [cytosol] + H+ [periplasm] => H+ [cytosol] + Cadmium [periplasm]. Cadmium (Cd+2) transport out via proton antiport (periplasm), encoded by WP_073947878.1.
- Cadmium [periplasm] => Cadmium [cytosol]. Cadmium (+2) transport in via permease (no H+), no gene assigned.
- H+ [periplasm] + Potassium [periplasm] => H+ [cytosol] + Potassium [cytosol]. Potassium transport in via proton symport (periplasm), encoded by WP_073950449.1 or WP_073950451.1 or WP_073950694.1.
- Potassium [cytosol] + H+ [periplasm] => H+ [cytosol] + Potassium [periplasm]. Potassium transport out via proton antiport (periplasm), encoded by WP_073951861.1.
- Nickel [cytosol] + H+ [periplasm] => H+ [cytosol] + Nickel [periplasm]. Nickle (Ni+2) transport out via proton antiport (periplasm), encoded by WP_073947878.1.
- ATP [cytosol] + H2O [cytosol] + Nickel [periplasm] => ADP [cytosol] + H+ [cytosol] + Nickel [cytosol] + Phosphate [cytosol]. Nickel transport via ABC system (uptake, periplasm) (EC 3.6.3.24), encoded by WP_073951210.1 or (WP_073949434.1 and WP_073949437.1 and WP_073952176.1).